# Histidine metabolism - Tautonia plasticadhaerens
KEGG pathway tpla00340
Organism: Tautonia plasticadhaerens (Prokaryotes > Bacteria > Planctomycetota > Tautonia)
Projected from a reference pathway through KEGG orthologs, so not all of it need apply to this organism.
Class: Metabolism > Amino acid metabolism

Histidine biosynthesis, PRPP => histidine (module M00026, complete in this genome):
Step 1: 5-Phospho-alpha-D-ribose 1-diphosphate <=> 1-(5-Phospho-D-ribosyl)-ATP. 1-(5-Phospho-D-ribosyl)-ATP + Diphosphate <=> ATP + 5-Phospho-alpha-D-ribose 1-diphosphate (R01071, EC 2.4.2.17). Catalysed by ATP phosphoribosyltransferase: hisG (ElP_09730).
Step 2: 1-(5-Phospho-D-ribosyl)-ATP => Phosphoribosyl-AMP. 1-(5-Phospho-D-ribosyl)-ATP + H2O <=> Phosphoribosyl-AMP + Diphosphate (R04035, EC 3.6.1.31). Catalysed by phosphoribosyl-ATP pyrophosphohydrolase: hisE (ElP_24400).
Step 3: Phosphoribosyl-AMP => 5-(5-Phospho-D-ribosylaminoformimino)-1-(5-phosphoribosyl)-imidazole-4-carboxamide. Phosphoribosyl-AMP + H2O <=> 5-(5-Phospho-D-ribosylaminoformimino)-1-(5-phosphoribosyl)-imidazole-4-carboxamide (R04037, EC 3.5.4.19). Catalysed by phosphoribosyl-AMP cyclohydrolase: ElP_21050.
Step 4: 5-(5-Phospho-D-ribosylaminoformimino)-1-(5-phosphoribosyl)-imidazole-4-carboxamide <=> N-(5'-Phospho-D-1'-ribulosylformimino)-5-amino-1-(5''-phospho-D-ribosyl)-4-imidazolecarboxamide (R04640, EC 5.3.1.16). Catalysed by phosphoribosylformimino-5-aminoimidazole carboxamide ribotide isomerase: hisA_1 (ElP_15670), hisA_2 (ElP_17810).
Step 5: N-(5'-Phospho-D-1'-ribulosylformimino)-5-amino-1-(5''-phospho-D-ribosyl)-4-imidazolecarboxamide => D-erythro-1-(Imidazol-4-yl)glycerol 3-phosphate. N-(5'-Phospho-D-1'-ribulosylformimino)-5-amino-1-(5''-phospho-D-ribosyl)-4-imidazolecarboxamide + L-Glutamine <=> D-erythro-1-(Imidazol-4-yl)glycerol 3-phosphate + 1-(5'-Phosphoribosyl)-5-amino-4-imidazolecarboxamide + L-Glutamate (R04558, EC 4.3.2.10). Catalysed by imidazole glycerol-phosphate synthase subunit HisF: hisF (ElP_51750); imidazole glycerol-phosphate synthase subunit HisH: hisH1 (ElP_17790).
Step 6: D-erythro-1-(Imidazol-4-yl)glycerol 3-phosphate => 3-(Imidazol-4-yl)-2-oxopropyl phosphate. D-erythro-1-(Imidazol-4-yl)glycerol 3-phosphate <=> 3-(Imidazol-4-yl)-2-oxopropyl phosphate + H2O (R03457, EC 4.2.1.19). Catalysed by imidazoleglycerol-phosphate dehydratase: hisB (ElP_47970).
Step 7: 3-(Imidazol-4-yl)-2-oxopropyl phosphate <=> L-Histidinol phosphate. L-Histidinol phosphate + 2-Oxoglutarate <=> 3-(Imidazol-4-yl)-2-oxopropyl phosphate + L-Glutamate (R03243, EC 2.6.1.9). Catalysed by histidinol-phosphate aminotransferase: hisC (ElP_08770).
Step 8: L-Histidinol phosphate => L-Histidinol. L-Histidinol phosphate + H2O <=> L-Histidinol + Orthophosphate (R03013, EC 3.1.3.15). Catalysed by histidinol-phosphatase: hisN (ElP_11060).
Step 9: L-Histidinol => L-Histidinal. L-Histidinol + NAD+ <=> L-Histidinal + NADH + H+ (R03012, EC 1.1.1.23). Catalysed by histidinol dehydrogenase: hisD (ElP_08710).
Step 10: L-Histidinal => L-Histidine. L-Histidinal + H2O + NAD+ <=> L-Histidine + NADH + H+ (R01163, EC 1.1.1.23). Catalysed by histidinol dehydrogenase: hisD.

Further reactions:
L-Histidine => Hercynine. L-Histidine + 3 S-Adenosyl-L-methionine + H+ <=> Hercynine + 3 S-Adenosyl-L-homocysteine (R01169, EC 2.1.1.44). Catalysed by L-histidine Nalpha-methyltransferase: egtD (ElP_62190).
Imidazole-4-acetaldehyde => Imidazole-4-acetate. Imidazole-4-acetaldehyde + NAD+ + H2O <=> Imidazole-4-acetate + NADH + H+ (R04065, EC 1.2.1.3). Catalysed by aldehyde dehydrogenase (NAD+): betB (ElP_21100).

Modules complete in this genome:
Histidine biosynthesis, PRPP => histidine (M00026)
